One subsystem of AGORA2 Proteus vulgaris ATCC 49132, a genome-scale metabolic model of Proteus vulgaris ATCC 49132, version 2.01: 10 reactions and 6 genes.
Reactions are grouped by the subsystem they have in other AGORA2 strains.

reaction | equation | compartment | EC | gene rule | PMID
acetyl-CoA C-acyltransferase (butanoyl-CoA) (r) | Acetyl-CoA + Butanoyl-CoA <-> 3-Oxohexanoyl-CoA + Coenzyme A | cytoplasm | 2.3.1.16 | Proteus_vulgaris_ATCC_49132__.RAST.CDS.1917 or Proteus_vulgaris_ATCC_49132__.RAST.CDS.3602 or Proteus_vulgaris_ATCC_49132__.RAST.CDS.3602 or Proteus_vulgaris_ATCC_49132__.RAST.CDS.1917 | -
acetyl-CoA C-acyltransferase (hexanoyl-CoA) (r) | Acetyl-CoA + Hexanoyl-CoA (n-C6:0CoA) <-> 3-Oxooctanoyl-CoA + Coenzyme A | cytoplasm | 2.3.1.16 | Proteus_vulgaris_ATCC_49132__.RAST.CDS.3602 or Proteus_vulgaris_ATCC_49132__.RAST.CDS.1917 | -
acetyl-CoA C-acyltransferase (octanoyl-CoA) (r) | Acetyl-CoA + Octanoyl-CoA (n-C8:0CoA) <-> 3-Oxodecanoyl-CoA + Coenzyme A | cytoplasm | 2.3.1.16 | Proteus_vulgaris_ATCC_49132__.RAST.CDS.3602 or Proteus_vulgaris_ATCC_49132__.RAST.CDS.1917 | -
acetyl-CoA C-acyltransferase (decanoyl-CoA) (r) | Acetyl-CoA + Decanoyl-CoA (n-C10:0CoA) <-> 3-Oxododecanoyl-CoA + Coenzyme A | cytoplasm | 2.3.1.16 | Proteus_vulgaris_ATCC_49132__.RAST.CDS.3602 or Proteus_vulgaris_ATCC_49132__.RAST.CDS.1917 | -
acetyl-CoA C-acyltransferase (dodecanoyl-CoA) (r) | Acetyl-CoA + Dodecanoyl-CoA (n-C12:0CoA) <-> 3-Oxotetradecanoyl-CoA + Coenzyme A | cytoplasm | 2.3.1.16 | Proteus_vulgaris_ATCC_49132__.RAST.CDS.3602 or Proteus_vulgaris_ATCC_49132__.RAST.CDS.1917 | -
acetyl-CoA C-acyltransferase (tetradecanoyl-CoA) (r) | Acetyl-CoA + Tetradecanoyl-CoA (n-C14:0CoA) <-> 3-oxopalmitoyl-CoA(4-) + Coenzyme A | cytoplasm | 2.3.1.16 | Proteus_vulgaris_ATCC_49132__.RAST.CDS.3602 or Proteus_vulgaris_ATCC_49132__.RAST.CDS.1917 | -
Acetyl Coenzyme A Acp Transacylase | acyl carrier protein + Acetyl-CoA <-> Acetyl-ACP + Coenzyme A | cytoplasm | 2.3.1.38 | Proteus_vulgaris_ATCC_49132__.RAST.CDS.3001 and Proteus_vulgaris_ATCC_49132__.RAST.CDS.3005 | -
Butyrobetainyl-CoA conversion to crotonobetainyl-CoA | gamma-butyrobetainyl-CoA + Nicotinamide adenine dinucleotide <-> crotonobetainyl-CoA + proton + Nicotinamide adenine dinucleotide - reduced | cytoplasm | - | - | -
crotonobetainyl-CoA: carnitine CoA transferase | L-Carnitine + crotonobetainyl-CoA <-> L-Carnitinyl-CoA + crotonobetaine | cytoplasm | 2.8.3.21 | Proteus_vulgaris_ATCC_49132__.RAST.CDS.1282 | -
Malonyl Coenzyme A-Acp Transacylase | acyl carrier protein + Malonyl-CoA <-> Coenzyme A + Malonyl-[acyl-carrier protein] | cytoplasm | 2.3.1.85 | Proteus_vulgaris_ATCC_49132__.RAST.CDS.3004 | -

Subsystem: Fatty acid oxidation